Organism: Linum usitatissimum
Source: PlantRegMap
Method: promoter motif matches that lie in conserved elements or pass the FunTFBS conservation filter

Targets with a functional binding site (FunTFBS) (7):
Lus10041841.g, Lus10033435.g, Lus10014657.g, Lus10008902.g, Lus10003689.g, Lus10042560.g, Lus10020979.g

Regulon: Lus10039124.g targets
